Lipopolysaccharide biosynthesis - Thermosynechococcus sp. NK55
KEGG pathway thn00540
Organism: Thermosynechococcus sp. NK55 (Prokaryotes > Bacteria > Cyanobacteriota > Thermosynechococcus)
The steps and any description are KEGG's general ones. This genome's genes are matched to them by orthology.
Class: Metabolism > Glycan biosynthesis and metabolism

Reactions
UDP-N-acetyl-alpha-D-glucosamine => UDP-3-O-(3-hydroxytetradecanoyl)-N-acetylglucosamine. (3R)-3-Hydroxytetradecanoyl-[acyl-carrier protein] + UDP-N-acetyl-alpha-D-glucosamine <=> Acyl-carrier protein + UDP-3-O-(3-hydroxytetradecanoyl)-N-acetylglucosamine (R04567, EC 2.3.1.129). Catalysed by UDP-N-acetylglucosamine acyltransferase: lpxA-1 (NK55_05610), lpxA-2 (NK55_07745).
UDP-3-O-(3-hydroxytetradecanoyl)-N-acetylglucosamine => UDP-3-O-(3-hydroxytetradecanoyl)-D-glucosamine. UDP-3-O-(3-hydroxytetradecanoyl)-N-acetylglucosamine + H2O <=> UDP-3-O-(3-hydroxytetradecanoyl)-D-glucosamine + Acetate (R04587, EC 3.5.1.108). Catalysed by UDP-3-O-[3-hydroxymyristoyl] N-acetylglucosamine deacetylase: lpxC (NK55_05600).
UDP-3-O-(3-hydroxytetradecanoyl)-D-glucosamine => UDP-2,3-bis(3-hydroxytetradecanoyl)glucosamine. UDP-3-O-(3-hydroxytetradecanoyl)-D-glucosamine + (3R)-3-Hydroxytetradecanoyl-[acyl-carrier protein] <=> UDP-2,3-bis(3-hydroxytetradecanoyl)glucosamine + Acyl-carrier protein (R04550, EC 2.3.1.191). Catalysed by UDP-3-O-[3-hydroxymyristoyl] glucosamine N-acyltransferase: lpxD (NK55_09340).
UDP-2,3-bis(3-hydroxytetradecanoyl)glucosamine + Lipid X => Lipid A disaccharide. UDP-2,3-bis(3-hydroxytetradecanoyl)glucosamine + Lipid X <=> UDP + Lipid A disaccharide (R04606, EC 2.4.1.182). Catalysed by lipid-A-disaccharide synthase: lpxB-1 (NK55_00455).
